FAD biosynthesis in Blastopirellula marina DSM 3645

Class: Cofactor biosynthesis. Proteins placed by automatic annotation (unreviewed entries).

Sub-pathway: FAD from FMN
Step 1 of 1: FAD synthase (EC 2.7.7.2); riboflavin kinase (EC 2.7.1.26). Genes: DSM3645_20722 (A3ZQU4)
  FMN + ATP + H(+) = FAD + diphosphate [RHEA:17237]
  riboflavin + ATP = FMN + ADP + H(+) [RHEA:14357]
